A KEGG organism pathway
Organism: Caulobacter sp. K31 (Prokaryotes > Bacteria > Alphaproteobacteria > Caulobacter)
Derived from the reference map by orthology, which does not show that the pathway is active here.

## Reactions
Phosphonoacetaldehyde => Acetaldehyde. Phosphonoacetaldehyde + H2O <=> Acetaldehyde + Orthophosphate (R00747, EC 3.11.1.1). Catalysed by phosphonoacetaldehyde hydrolase: Caul_2989.
alpha-D-Ribose 1,2-cyclic phosphate 5-phosphate => D-Ribose 1,5-bisphosphate. alpha-D-Ribose 1,2-cyclic phosphate 5-phosphate + H2O <=> D-Ribose 1,5-bisphosphate (R10205, EC 3.1.4.55). Catalysed by phosphoribosyl 1,2-cyclic phosphate phosphodiesterase: Caul_2696.

This pathway is Phosphonate and phosphinate metabolism - Caulobacter sp. K31.
KEGG pathway cak00440
Class: Metabolism > Metabolism of other amino acids
